MapMan bin: Photosynthesis > photophosphorylation > photosystem II > assembly > protein-folding catalyst (FKBP20-2)
Species: Citrus clementina
Database: MapMan bin assignment (PLAZA 5.0)
Identifier: 1.1.1.3.26
Parent bin: Photosynthesis > photophosphorylation > photosystem II > assembly

Genes assigned to this bin (1):
- LOC18049846 (peptidyl-prolyl cis-trans isomerase FKBP20-2, chloroplastic)
